# Phosphotransferase system (PTS) - Thermoanaerobacterium sp. RBIITD
KEGG pathway thed02060
Organism: Thermoanaerobacterium sp. RBIITD (Prokaryotes > Bacteria > Clostridia > Thermoanaerobacterium)
Derived from the reference map by orthology, which does not show that the pathway is active here.
Only part of this genome's gene assignments is listed here.
Class: Environmental Information Processing > Membrane transport

Interactions and regulation (reference wiring, genes placed by orthology)
  Key: -> activation, -| inhibition, => induced expression, =| repressed expression, --- binding, -+- dissociation, ..> indirect effect, -/- lost interaction, ... state change.
  Cellobiose/Chitobiose is linked to SAMN05660242_0856 [celA]/SAMN05660242_2387 [celA] (relation type not given)
  SAMN05660242_0856 [celA]/SAMN05660242_2387 [celA] is linked to N,N'-Diacetylchitobiose 6'-phosphate/6-Phospho-beta-D-glucosyl-(1,4)-D-glucose (relation type not given)

Genes
  SAMN05660242_0856: PTS system, cellobiose-specific IIB component [K02760; EC 2.7.1.196, 2.7.1.205]
  SAMN05660242_2387: PTS system, cellobiose-specific IIB component [K02760; EC 2.7.1.196, 2.7.1.205]
  SAMN05660242_2819: PTS system, fructose-specific IIC component [K02770; EC 2.7.1.202]
